Propanoate degradation in Microbacterium rhizomatis

Class: Organic acid metabolism. Proteins placed by automatic annotation (unreviewed entries).

Member: aconitate hydratase (EC 4.2.1.3). Genes: acnA (F6B43_02255, A0A5J5J6W3)
  citrate = D-threo-isocitrate [RHEA:10336]
Member: methylisocitrate lyase (EC 4.1.3.30). Genes: prpB (F6B43_12625, A0A5J5J131)
  (2S,3R)-3-hydroxybutane-1,2,3-tricarboxylate = pyruvate + succinate [RHEA:16809]
Member: 3-isopropylmalate dehydratase (EC 4.2.1.33). Genes: leuC (F6B43_03950, A0A5J5J5U8)
  (2R,3S)-3-isopropylmalate = (2S)-2-isopropylmalate [RHEA:32287]
